One subsystem of EMBL GEMs Desulfotomaculum ferrireducens GSS09, a genome-scale metabolic model of Desulfotomaculum ferrireducens GSS09: 9 reactions and 11 genes.
The model file names no subsystems; reactions are grouped by the subsystem or pathway that their identifiers have in BiGG, VMH, KEGG or MetaCyc, so a group may be only a fragment of its pathway.

reaction | equation | compartment | EC | gene rule | PMID
1-(5-phosphoribosyl)-5-[(5-phosphoribosylamino)methylideneamino)imidazole-4-carboxamide isomerase | 1-(5-Phosphoribosyl)-5-[(5-phosphoribosylamino)methylideneamino]imidazole-4-carboxamide ⇌ 5-[(5-phospho-1-deoxyribulos-1-ylamino)methylideneamino]-1-(5-phosphoribosyl)imidazole-4-carboxamide | cytosol | 5.3.1.16 | WP_077714818.1 | -
Imidazole-glycerol-3-phosphate synthase | L-Glutamine + 5-[(5-phospho-1-deoxyribulos-1-ylamino)methylideneamino]-1-(5-phosphoribosyl)imidazole-4-carboxamide → 5-Amino-1-(5-Phospho-D-ribosyl)imidazole-4-carboxamide + D-erythro-1-(Imidazol-4-yl)glycerol 3-phosphate + L-Glutamate + H+ | cytosol | 4.1.3.- | WP_077714819.1 or (WP_077714817.1 and WP_077714819.1) | -
Imidazoleglycerol-phosphate dehydratase | D-erythro-1-(Imidazol-4-yl)glycerol 3-phosphate → H2O + 3-(Imidazol-4-yl)-2-oxopropyl phosphate | cytosol | 4.2.1.19 | WP_077714820.1 | -
Histidinol-phosphate transaminase | L-Glutamate + 3-(Imidazol-4-yl)-2-oxopropyl phosphate → 2-Oxoglutarate + L-Histidinol phosphate | cytosol | 2.6.1.9 | WP_077714821.1 | -
Histidinol-phosphatase | H2O + L-Histidinol phosphate → L-Histidinol + Phosphate | cytosol | 3.1.3.15 | WP_077713242.1 or WP_077715036.1 | -
Histidinol dehydrogenase | H2O + L-Histidinol + 2 Nicotinamide adenine dinucleotide → 3 H+ + L-Histidine + 2 Nicotinamide adenine dinucleotide - reduced | cytosol | 1.1.1.23 | WP_077714822.1 | -
Phosphoribosylpyrophosphate synthetase | ATP + Alpha-D-Ribose 5-phosphate ⇌ AMP + H+ + 5-Phospho-alpha-D-ribose 1-diphosphate | cytosol | 2.7.6.1 | WP_077712820.1 | -
ATP phosphoribosyltransferase | ATP + 5-Phospho-alpha-D-ribose 1-diphosphate → Diphosphate + 1-(5-Phosphoribosyl)-ATP | cytosol | 2.4.2.17 | WP_077714823.1 | -
Phosphoribosyl-ATP pyrophosphatase | H2O + 1-(5-Phosphoribosyl)-ATP → H+ + Diphosphate + 1-(5-Phosphoribosyl)-AMP | cytosol | 3.6.1.31 | WP_077714816.1 | -

Subsystem: Histidine metabolism